One subsystem of Gut microbiome atlas model msp_0440, a genome-scale metabolic model of unclassified Roseburia (metagenomic species pangenome msp_0440): 21 reactions.
The model file names no subsystems; reactions are grouped by the subsystem or pathway that their identifiers have in BiGG, VMH, KEGG or MetaCyc, so a group may be only a fragment of its pathway.

reaction | equation | compartment | EC | gene rule | PMID
ATP:L-aspartate 4-phosphotransferase | ATP + L-Aspartate + H+ ⇌ ADP + 4-Phospho-L-aspartate | cytosol | 2.7.2.4 | - | -
L-Aspartate-4-semialdehyde:NADP+ oxidoreductase (phosphorylating) | NADP + Phosphate + L-Aspartate4-semialdehyde ⇌ NADPH + 4-Phospho-L-aspartate | cytosol | 1.2.1.11 | - | -
L-O-Phosphoserine phosphohydrolase | H2O + phosphoserine → Phosphate + L-Serine + H+ | cytosol | 3.1.3.3 | - | -
L-serine ammonia-lyase | L-Serine → NH3 + Pyruvate | cytosol | 4.2.1.13, 4.3.1.15, 4.3.1.17, 4.3.1.19 | - | -
L-Serine:pyruvate aminotransferase | Pyruvate + L-Serine ⇌ L-Alanine + Hydroxypyruvate | cytosol | 2.6.1.51 | - | -
L-Serine:glyoxylate aminotransferase | Glyoxalate + L-Serine ⇌ Glycine + Hydroxypyruvate | cytosol | 2.6.1.45 | - | -
Glycine:2-oxoglutarate aminotransferase | 2-Oxoglutarate + Glycine ⇌ L-Glutamate + Glyoxalate | cytosol | 2.6.1.4 | - | -
3-Phosphoserine:2-oxoglutarate aminotransferase | 2-Oxoglutarate + phosphoserine ⇌ L-Glutamate + 3-Phosphonooxypyruvate | cytosol | 2.6.1.52 | - | -
L-2,4-diaminobutyrate:2-oxoglutarate 4-aminotransferase | L-Glutamate + L-Aspartate4-semialdehyde ⇌ 2-Oxoglutarate + L-2,4-Diaminobutyrate | cytosol | 2.6.1.76 | - | -
L-2,4-diaminobutanoate carboxy-lyase | H+ + L-2,4-Diaminobutyrate → CO2 + 1,3-Propanediamine | cytosol | 4.1.1.86 | - | -
3-Phospho-D-glycerate:NAD+ 2-oxidoreductase | NADH + H+ + 3-Phosphonooxypyruvate → NAD + 3-Phosphoglycerate | cytosol | 1.1.1.95 | - | -
L-Threonine acetaldehyde-lyase | Glycine + Acetaldehyde → L-Threonine | cytosol | 4.1.2.5 | - | -
L-threonine ammonia-lyase | L-Threonine → NH3 + 2-Oxobutyrate | cytosol | 4.3.1.19 | - | -
L-Cystathionine Lysteine-lyase (deaminating) | H2O + Cystathionine ⇌ NH3 + L-Cysteine + 2-Oxobutyrate | cytosol | 4.4.1.1 | - | -
5,10-Methylenetetrahydrofolate:glycine hydroxymethyltransferase | H2O + Glycine + 5-10-Methylenetetrahydrofolate ⇌ L-Serine + Tetrahydrofolate | cytosol | 2.1.2.1 | - | -
L-Serine hydro-lyase (adding indoleglycerol-phosphate) | L-Serine + Indoleglycerol phosphate → H2O + L-Tryptophan + Glyceraldehyde3-phosphate | cytosol | 4.2.1.20 | - | -
CDPdiacylglycerol:L-serine 3-O-phosphatidyltransferase | L-Serine + CDP-diacylglycerol → CMP + H+ + ps_BS | cytosol | 2.7.8.8 | - | -
Sarcosine:oxygen oxidoreductase (demethylating) | H2O + O2 + Sarcosine → H2O2 + Glycine + Formaldehyde | cytosol | 1.5.3.1 | - | -
O-Phospho-L-homoserine phospho-lyase (adding water) | H2O + O-Phospho-L-homoserine → Phosphate + H+ + L-Threonine | cytosol | 4.2.3.1, 4.2.99.2 | - | -
L-Allothreonine acetaldehyde-lyase | L-Allothreonine → Glycine + Acetaldehyde | cytosol | 4.1.2.5 | - | -
dihydrolipoylprotein:NAD+ oxidoreductase | NAD + Dihydrolipolprotein ⇌ NADH + H+ + Lipoylprotein | cytosol | 1.8.1.4 | - | -

Subsystem: Glycine, serine and threonine metabolism